TRNA-queuosine biosynthesis in Acinetobacter nectaris CIP 110549

Class: tRNA modification. Proteins placed by automatic annotation (unreviewed entries).

Member: preQ1 synthase (EC 1.7.1.13). Genes: queF (P256_00146, V2TGE9)
  7-aminomethyl-7-carbaguanine + 2 NADP(+) = 7-cyano-7-carbaguanine + 2 NADPH + 3 H(+) [RHEA:13409]
Member: tRNA-guanosine(34) preQ1 transglycosylase (EC 2.4.2.29). Genes: tgt (P256_01327, V2TTP6)
  7-aminomethyl-7-carbaguanine + guanosine(34) in tRNA = 7-aminomethyl-7-carbaguanosine(34) in tRNA + guanine [RHEA:24104]
Member: S-adenosylmethionine:tRNA ribosyltransferase-isomerase (EC 2.4.99.17). Genes: queA (P256_01326, V2UWD0)
  7-aminomethyl-7-carbaguanosine(34) in tRNA + S-adenosyl-L-methionine = epoxyqueuosine(34) in tRNA + adenine + L-methionine + 2 H(+) [RHEA:32155]
Member: epoxyqueuosine reductase (EC 1.17.99.6). Genes: queH (P256_00631, V2TVA5)
  epoxyqueuosine(34) in tRNA + AH2 = queuosine(34) in tRNA + A + H2O [RHEA:32159]
